Phospholipid biosynthesis in Desulfurococcaceae archaeon MEX13E-LK6-19

Genome GCA_029637525.1 (Crenarchaeota); 4 of 8 orthologous groups present.

- CdsA, CDP-diglyceride synthetase (COG0575; EC 2.7.7.41): J4526_03455 (WFO76306.1, 152 aa)
- Cls, Phosphatidylserine/phosphatidylglycerophosphate/cardiolipin synthase (COG1502; EC 2.7.8.8): J4526_05985 (WFO74631.1, 539 aa)
- PgsA, Phosphatidylglycerophosphate synthase (COG0558; EC 2.7.8.5): J4526_01035 (WFO75513.1, 194 aa), J4526_03900 (WFO76000.1, 219 aa)
- PgpB, Membrane-associated phospholipid phosphatase (COG0671; EC 3.1.3.27): J4526_00860 (WFO75482.1, 291 aa), J4526_07165 (WFO74846.1, 208 aa)
Not found in this genome: PlsB (COG2937), PlsC (COG0204), Psd (COG0688), PgpA (COG1267)
